Pathway: Sulfoquinovose metabolism - Janthinobacterium agaricidamnosum
KEGG pathway jag00566
Organism: Janthinobacterium agaricidamnosum (Prokaryotes > Bacteria > Betaproteobacteria > Janthinobacterium)
Derived from the reference map by orthology, which does not show that the pathway is active here.

Reactions:
* D-Glucose 1-phosphate => UDP-glucose. UTP + D-Glucose 1-phosphate <=> Diphosphate + UDP-glucose (R00289, EC 2.7.7.9). Catalysed by UTP---glucose-1-phosphate uridylyltransferase: GJA_3983.
* (2R)-3-Sulfolactate <=> 3-Sulfopyruvate. (2R)-3-Sulfolactate + NAD+ <=> 3-Sulfopyruvate + NADH + H+ (R07136, EC 1.1.1.37). Catalysed by malate dehydrogenase: mdh (GJA_3501).
